Organism: Zea mays
Source: MapMan bin assignment (PLAZA 5.0)

Genes assigned to this bin (1):
- LOC103646190 (alpha-amylase/subtilisin inhibitor)

MapMan bin: Protein homeostasis > proteolysis > protease inhibitor activities > Kunitz protease inhibitor
Identifier: 19.4.6.2
Parent bin: Protein homeostasis > proteolysis > protease inhibitor activities
